A KEGG organism pathway
Organism: Sphingomonas sabuli (Prokaryotes > Bacteria > Alphaproteobacteria > Sphingomonas)
The steps and any description are KEGG's general ones. This genome's genes are matched to them by orthology.
Only part of this genome's gene assignments is listed here.

## Genes
- H8M03_01040: serine acetyltransferase [K00640; EC 2.3.1.30]

This pathway is Exopolysaccharide biosynthesis - Sphingomonas sabuli.
KEGG pathway ssau00543
Class: Metabolism > Glycan biosynthesis and metabolism

Extracellular polysaccharides or exopolysaccharides (EPS) are diverse macromolecules synthesized by microorganisms and secreted into the surrounding environment. Major parts of biofilms for bacterial communities are formed by exopolysaccharides, such as colonic acid, alginate, Psl polysaccharide, poly-N-acetyl-glucosamine and vibrio polysaccharide. Other examples of EPSs include amylovoran and stewartan in plant-pathogenic bacteria, as well as industrially used xanthan.
